linear furanocoumarin biosynthesis

Organism: Olea europaea var. sylvestris
Source: Oeuropaea_sylvestrisCyc enzyme list, placed on PMN pathways by enzyme name (computationally predicted pathway/genome database)

Reaction steps:
1. umbelliferone + prenyl diphosphate => demethylsuberosin + diphosphate (EC 2.5.1.-; RXN-8382)
   no enzyme is linked to this step in the database
   follows step 5
2. demethylsuberosin + dioxygen + NADPH => (+)-marmesin + NADP+ + H2O (EC 1.14.14.66; RXN-8383)
   no enzyme is linked to this step in the database
3. (+)-marmesin + NADPH + dioxygen => psoralen + NADP+ + acetone + H2O (EC 1.14.14.141; RXN-8386)
   enzyme: psoralen synthase, encoded by Oeu031676.1, Oeu053482.1, Oeu055303.1, Oeu036019.1, Oeu045503.1, Oeu045498.1, Oeu045499.1, Oeu044594.1, Oeu045502.1, Oeu036488.1, Oeu023458.1, Oeu023459.1
4. psoralen + NADPH + H2O => bergaptol + NADP+ (RXN-8387)
   no enzyme is linked to this step in the database
5. bergaptol + S-adenosyl-L-methionine => bergapten + S-adenosyl-L-homocysteine (EC 2.1.1.69; 2.1.1.69-RXN)
   no enzyme is linked to this step in the database

Genes (12): Oeu031676.1, Oeu053482.1, Oeu055303.1, Oeu036019.1, Oeu045503.1, Oeu045498.1, Oeu045499.1, Oeu044594.1, Oeu045502.1, Oeu036488.1, Oeu023458.1, Oeu023459.1

Identifier: PWY-5365
Pathway class: Coumarins Biosynthesis
Expected taxonomic range: Magnoliophyta
Evidence in the reference record: computational

Summary (from the reference record of this pathway):
Linear furanocoumarin biosynthesis is stimulated by fungal elicitors [PMID 6682038, 8062387] and stresses, such as wounding or acid fog, and serve to reinforce the cell wall. Biosynthesis of bergapten is the last fully elucidated step in this biosynthetic pathway. Further hydoxylated and methyl ester forms are known to be produced through a series of as yet unidentified reactions.
